GMP biosynthesis in Salmonella enterica subsp. enterica serovar Typhimurium str. SL1344

Class: Purine metabolism. Proteins placed by automatic annotation (unreviewed entries).

Sub-pathway: GMP from XMP (L-Gln route)
Step 1 of 1: GMP synthase (glutamine-hydrolyzing) (EC 6.3.5.2). Genes: guaA (SL1344_2471, A0A0H3NFY6)
  XMP + L-glutamine + ATP + H2O = GMP + L-glutamate + AMP + diphosphate + 2 H(+) [RHEA:11680]
